Organism: Lysobacter dokdonensis DS-58. Proteins placed by automatic annotation (unreviewed entries).

Member: glycine hydroxymethyltransferase (EC 2.1.2.1). Genes: glyA (LF41_66, A0A0A2X6I0)
  (6R)-5,10-methylene-5,6,7,8-tetrahydrofolate + glycine + H2O = (6S)-5,6,7,8-tetrahydrofolate + L-serine [RHEA:15481]
Member: methylenetetrahydrofolate reductase (NADH) (EC 1.5.1.54); methylenetetrahydrofolate reductase [NAD(P)H] (EC 1.5.1.20). Genes: LF41_433 (A0A0A2WKB6)
  (6S)-5-methyl-5,6,7,8-tetrahydrofolate + NAD(+) = (6R)-5,10-methylene-5,6,7,8-tetrahydrofolate + NADH + H(+) [RHEA:19821]
Member: methenyltetrahydrofolate cyclohydrolase (EC 3.5.4.9); methylenetetrahydrofolate dehydrogenase (NADP(+)) (EC 1.5.1.5). Genes: folD (LF41_115, A0A0A2WL84)
  (6R)-5,10-methenyltetrahydrofolate + H2O = (6R)-10-formyltetrahydrofolate + H(+) [RHEA:23700]
  (6R)-5,10-methylene-5,6,7,8-tetrahydrofolate + NADP(+) = (6R)-5,10-methenyltetrahydrofolate + NADPH [RHEA:22812]

Pathway: tetrahydrofolate interconversion (one-carbon metabolism) in Lysobacter dokdonensis DS-58.
